CDP-diacylglycerol biosynthesis in Malassezia restricta CBS 7877

Class: Phospholipid metabolism. Proteins placed by automatic annotation (unreviewed entries).

Sub-pathway: CDP-diacylglycerol from sn-glycerol 3-phosphate
Step 3 of 3: phosphatidate cytidylyltransferase (EC 2.7.7.41). Genes: DNF11_1253 (A0A3G2S2C0)
  a 1,2-diacyl-sn-glycero-3-phosphate + CTP + H(+) = a CDP-1,2-diacyl-sn-glycerol + diphosphate [RHEA:16229]

Not placed at a step:
Other members. Genes: DNF11_2003 (A0A3G2S4C7)
